A KEGG organism pathway
Organism: Enterobacter cloacae ECNIH5 (Prokaryotes > Bacteria > Enterobacteria > Enterobacter)
Genes are placed on KEGG's reference pathway by orthology. The organism may not use every step.

Reaction sequence 1
(1) L-Aspartate => Iminoaspartate. L-Aspartate + Oxygen <=> Iminoaspartate + Hydrogen peroxide (R00481, EC 1.4.3.16). Catalysed by L-aspartate oxidase: ECNIH5_16090. Alternatively: L-Aspartate + NAD+ <=> Iminoaspartate + NADH + H+ (R07410, EC 1.4.1.21). Catalysed by aspartate dehydrogenase: ECNIH5_17875. Alternatively: L-Aspartate + NADP+ <=> Iminoaspartate + NADPH + H+ (R07407, EC 1.4.1.21). Catalysed by aspartate dehydrogenase: ECNIH5_17875.
(2) Iminoaspartate => Quinolinate. Quinolinate + 2 H2O + Orthophosphate <=> Iminoaspartate + Glycerone phosphate (R04292, EC 2.5.1.72). Catalysed by quinolinate synthase: ECNIH5_06495.
(3) Quinolinate => Nicotinate D-ribonucleotide. Nicotinate D-ribonucleotide + Diphosphate + CO2 <=> Quinolinate + 5-Phospho-alpha-D-ribose 1-diphosphate (R03348, EC 2.4.2.19). Catalysed by nicotinate-nucleotide pyrophosphorylase (carboxylating): ECNIH5_03755.
(4) Nicotinate D-ribonucleotide <=> Deamino-NAD+. ATP + Nicotinate D-ribonucleotide <=> Diphosphate + Deamino-NAD+ (R03005, EC 2.7.7.1, 2.7.7.18). Catalysed by nicotinate-nucleotide adenylyltransferase: ECNIH5_06090; HTH-type transcriptional regulator, transcriptional repressor of NAD biosynthesis genes: ECNIH5_01745, ECNIH5_03270.
(5) Deamino-NAD+ => NAD+. ATP + Deamino-NAD+ + Ammonia <=> AMP + Diphosphate + NAD+ (R00189, EC 6.3.1.5). Catalysed by NAD+ synthase: nadE (ECNIH5_08720).

Further reactions
  Succinate semialdehyde => Succinate. Succinate semialdehyde + NAD+ + H2O <=> Succinate + NADH + H+ (R00713, EC 1.2.1.16, 1.2.1.24). Catalysed by succinate-semialdehyde dehydrogenase / glutarate-semialdehyde dehydrogenase: ECNIH5_02980, gabD (ECNIH5_19620); succinate-semialdehyde dehydrogenase: ECNIH5_11225.
  Succinate semialdehyde => Succinate. Succinate semialdehyde + NADP+ + H2O <=> Succinate + NADPH + H+ (R00714, EC 1.2.1.16, 1.2.1.79). Catalysed by succinate-semialdehyde dehydrogenase / glutarate-semialdehyde dehydrogenase: ECNIH5_02980, gabD; succinate-semialdehyde dehydrogenase: ECNIH5_11225.
  Nicotinate D-ribonucleotide <=> Nicotinate. Nicotinate D-ribonucleotide + Diphosphate + ADP + Orthophosphate <=> Nicotinate + 5-Phospho-alpha-D-ribose 1-diphosphate + ATP + H2O + H+ (R01724, EC 6.3.4.21). Catalysed by nicotinate phosphoribosyltransferase: ECNIH5_07580.
  Nicotinate D-ribonucleotide => Nicotinate D-ribonucleoside. Nicotinate D-ribonucleotide + H2O <=> Nicotinate D-ribonucleoside + Orthophosphate (R03346, EC 3.1.3.5). Catalysed by 5'-nucleotidase: ECNIH5_06210; 5'/3'-nucleotidase: surE (ECNIH5_16915); 5'-nucleotidase / UDP-sugar diphosphatase: ushA (ECNIH5_05275).
  Nicotinate D-ribonucleoside <=> Nicotinate. Nicotinate D-ribonucleoside + Orthophosphate <=> Nicotinate + alpha-D-Ribose 1-phosphate + H+ (R02295, EC 2.4.2.1). Catalysed by purine-nucleoside phosphorylase: deoD (ECNIH5_03245).
  Deamino-NAD+ => Nicotinate D-ribonucleotide. Deamino-NAD+ + H2O <=> AMP + Nicotinate D-ribonucleotide (R03004, EC 3.6.1.22, 3.6.1.9). Catalysed by NAD+ diphosphatase: nudC (ECNIH5_01485); nucleoside triphosphate diphosphatase: mazG (ECNIH5_17035).
  NAD+ => Nicotinamide. NAD+ + H2O <=> Nicotinamide + ADP-ribose (R00102, EC 3.2.2.5). Catalysed by NAD(P)(+) glycohydrolase toxin Tse6: ECNIH5_12395.
  Nicotinamide => Nicotinate. Nicotinamide + H2O <=> Nicotinate + Ammonia (R01268, EC 3.5.1.19). Catalysed by nicotinamidase/pyrazinamidase: ECNIH5_08595.
  NAD+ => Nicotinamide D-ribonucleotide. NAD+ + H2O <=> AMP + Nicotinamide D-ribonucleotide (R00103, EC 3.6.1.22, 3.6.1.9). Catalysed by NAD+ diphosphatase: nudC; nucleoside triphosphate diphosphatase: mazG.
  Nicotinamide D-ribonucleotide <=> NAD+. ATP + Nicotinamide D-ribonucleotide <=> Diphosphate + NAD+ (R00137, EC 2.7.7.1, 2.7.7.18). Catalysed by nicotinate-nucleotide adenylyltransferase: ECNIH5_06090; HTH-type transcriptional regulator, transcriptional repressor of NAD biosynthesis genes: ECNIH5_01745, ECNIH5_03270.
  NAD+ => NADP+. ATP + NAD+ <=> ADP + NADP+ (R00104, EC 2.7.1.23). Catalysed by NAD+ kinase: ppnK (ECNIH5_16315).
  NAD+ <=> NADP+. NADPH + NAD+ <=> NADP+ + NADH (R00112, EC 1.6.1.1). Catalysed by NAD(P) transhydrogenase: ECNIH5_21370.
  NAD+ => Nicotinamide. NAD+ + Histone N6-acetyl-L-lysine + H2O <=> Nicotinamide + Histone-L-lysine + O-Acetyl-ADP-ribose + H+ (R10633, EC 2.3.1.286). Catalysed by NAD-dependent protein deacetylase/lipoamidase: ECNIH5_08370.
  NAD+ => Nicotinamide. NAD+ + Protein N6-acetyl-L-lysine + H2O <=> Nicotinamide + Protein lysine + O-Acetyl-ADP-ribose + H+ (R10634, EC 2.3.1.286). Catalysed by NAD-dependent protein deacetylase/lipoamidase: ECNIH5_08370.
  NAD+ <=> NADP+. NADPH + NAD+ + H+ <=> NADP+ + NADH + H+ (R13176, EC 7.1.1.1). Catalysed by proton-translocating NAD(P)+ transhydrogenase subunit alpha: pntA (ECNIH5_09590); proton-translocating NAD(P)+ transhydrogenase subunit beta: pntB (ECNIH5_09595).
  Nicotinamide D-ribonucleotide => Nicotinate D-ribonucleotide. Nicotinamide D-ribonucleotide + H2O <=> Nicotinate D-ribonucleotide + Ammonia (R02322, EC 3.5.1.42). Catalysed by nicotinamide-nucleotide amidase: ECNIH5_16670.
  Nicotinamide D-ribonucleotide => Nicotinamide-beta-riboside. Nicotinamide D-ribonucleotide + H2O <=> Nicotinamide-beta-riboside + Orthophosphate (R02323, EC 3.1.3.5). Catalysed by 5'-nucleotidase: ECNIH5_06210; 5'/3'-nucleotidase: surE; 5'-nucleotidase / UDP-sugar diphosphatase: ushA.
  Nicotinamide-beta-riboside <=> Nicotinamide. Nicotinamide-beta-riboside + Orthophosphate <=> Nicotinamide + alpha-D-Ribose 1-phosphate (R02294, EC 2.4.2.1). Catalysed by purine-nucleoside phosphorylase: deoD.
  Nicotinamide-beta-riboside => Nicotinamide D-ribonucleotide. ATP + Nicotinamide-beta-riboside <=> ADP + Nicotinamide D-ribonucleotide (R02324, EC 2.7.1.22). Catalysed by HTH-type transcriptional regulator, transcriptional repressor of NAD biosynthesis genes: ECNIH5_01745, ECNIH5_03270.

The pathway described above: Nicotinate and nicotinamide metabolism - Enterobacter cloacae ECNIH5
KEGG pathway ecli00760
Class: Metabolism > Metabolism of cofactors and vitamins

Modules complete in this genome
  NAD biosynthesis, aspartate => quinolinate => NAD (M00115)
